L-homocysteine biosynthesis in Neoasaia chiangmaiensis

Class: Amino-acid biosynthesis. Proteins placed by automatic annotation (unreviewed entries).

Sub-pathway: L-homocysteine from S-adenosyl-L-homocysteine
Step 1 of 1: adenosylhomocysteinase (EC 3.13.2.1). Genes: ahcY (A0U93_13880, A0A1U9KUW1)
  S-adenosyl-L-homocysteine + H2O = L-homocysteine + adenosine [RHEA:21708]
